Organism: Eragrostis curvula
Source: MapMan bin assignment (PLAZA 5.0)

Genes assigned to this bin (3):
- EJB05_02067
- EJB05_24659
- EJB05_29776

MapMan bin: Cell cycle organisation > mitosis and meiosis > sister chromatid separation > spindle assembly checkpoint machinery > checkpoint protein (MAD3/BUBR1)
Identifier: 13.3.4.5.5
Parent bin: Cell cycle organisation > mitosis and meiosis > sister chromatid separation > spindle assembly checkpoint machinery
